A KEGG organism pathway
Organism: Mycobacterium basiliense (Prokaryotes > Bacteria > Actinomycetota > Mycobacterium)
The steps and any description are KEGG's general ones. This genome's genes are matched to them by orthology.

Reaction sequence 1
1) beta-D-Glucose 6-phosphate => D-Glucono-1,5-lactone 6-phosphate. beta-D-Glucose 6-phosphate + NADP+ <=> D-Glucono-1,5-lactone 6-phosphate + NADPH + H+ (R02736, EC 1.1.1.363, 1.1.1.49). Catalysed by glucose-6-phosphate 1-dehydrogenase: zwf_1 (MB901379_02080), zwf_2 (MB901379_03804). Alternatively: beta-D-Glucose 6-phosphate + NAD+ <=> D-Glucono-1,5-lactone 6-phosphate + NADH + H+ (R10907, EC 1.1.1.363). Catalysed by glucose-6-phosphate 1-dehydrogenase: zwf_1, zwf_2.
2) D-Glucono-1,5-lactone 6-phosphate => 6-Phospho-D-gluconate. D-Glucono-1,5-lactone 6-phosphate + H2O <=> 6-Phospho-D-gluconate (R02035, EC 3.1.1.31). Catalysed by 6-phosphogluconolactonase: pgl (MB901379_02078).
3) 6-Phospho-D-gluconate => D-Ribulose 5-phosphate. 6-Phospho-D-gluconate + NADP+ <=> D-Ribulose 5-phosphate + CO2 + NADPH + H+ (R01528, EC 1.1.1.44). Catalysed by 6-phosphogluconate dehydrogenase: gndA_1 (MB901379_02514), gndA_2 (MB901379_03803). Alternatively: 6-Phospho-D-gluconate + NAD+ <=> D-Ribulose 5-phosphate + CO2 + NADH + H+ (R10221, EC 1.1.1.343). Catalysed by 6-phosphogluconate dehydrogenase: gndA_1, gndA_2.
4) D-Ribulose 5-phosphate <=> D-Xylulose 5-phosphate (R01529, EC 5.1.3.1). Catalysed by ribulose-phosphate 3-epimerase: rpe (MB901379_02047).
5) From the product of step 3: D-Ribulose 5-phosphate <=> D-Ribose 5-phosphate. D-Ribose 5-phosphate <=> D-Ribulose 5-phosphate (R01056, EC 5.3.1.6). Catalysed by ribose 5-phosphate isomerase B: rpiB (MB901379_03375).
6) D-Ribose 5-phosphate + D-Xylulose 5-phosphate <=> Sedoheptulose 7-phosphate + D-Glyceraldehyde 3-phosphate. Sedoheptulose 7-phosphate + D-Glyceraldehyde 3-phosphate <=> D-Ribose 5-phosphate + D-Xylulose 5-phosphate (R01641, EC 2.2.1.1). Catalysed by transketolase: tkt (MB901379_02082).
7) Sedoheptulose 7-phosphate + D-Glyceraldehyde 3-phosphate <=> D-Erythrose 4-phosphate + D-Fructose 6-phosphate (R08575, EC 2.2.1.2). Catalysed by transaldolase: tal (MB901379_02081).
8) D-Erythrose 4-phosphate + D-Xylulose 5-phosphate <=> D-Fructose 6-phosphate + D-Glyceraldehyde 3-phosphate. D-Fructose 6-phosphate + D-Glyceraldehyde 3-phosphate <=> D-Erythrose 4-phosphate + D-Xylulose 5-phosphate (R01067, EC 2.2.1.1). Catalysed by transketolase: tkt.
9) D-Fructose 6-phosphate <=> alpha-D-Glucose 6-phosphate. alpha-D-Glucose 6-phosphate <=> D-Fructose 6-phosphate (R13199, EC 5.3.1.9). Catalysed by glucose-6-phosphate isomerase: pgi (MB901379_03992).
10) alpha-D-Glucose 6-phosphate <=> beta-D-Glucose 6-phosphate (R02739, EC 5.3.1.9). Catalysed by glucose-6-phosphate isomerase: pgi.

Reaction sequence 2 (genes listed for only part of it)
1) D-Ribulose 5-phosphate + Formaldehyde <=> D-arabino-Hex-3-ulose 6-phosphate. Reaction R05338. No gene is listed for this step.
2) D-arabino-Hex-3-ulose 6-phosphate <=> D-Fructose 6-phosphate. Reaction R05339. No gene is listed for this step.
3) D-Fructose 6-phosphate => D-Fructose 1,6-bisphosphate. ATP + D-Fructose 6-phosphate <=> ADP + D-Fructose 1,6-bisphosphate (R00756, EC 2.7.1.11). Catalysed by ATP-dependent phosphofructokinase / diphosphate-dependent phosphofructokinase: pfkA (MB901379_01514), pfp (MB901379_03054).
4) D-Fructose 1,6-bisphosphate <=> D-Glyceraldehyde 3-phosphate. D-Fructose 1,6-bisphosphate <=> Glycerone phosphate + D-Glyceraldehyde 3-phosphate (R01068, EC 4.1.2.13). Catalysed by fructose-bisphosphate aldolase, class II: fba (MB901379_00560).

Further reactions
D-Ribose 5-phosphate <=> 5-Phospho-alpha-D-ribose 1-diphosphate. ATP + D-Ribose 5-phosphate <=> AMP + 5-Phospho-alpha-D-ribose 1-diphosphate (R01049, EC 2.7.6.1). Catalysed by ribose-phosphate pyrophosphokinase: prs (MB901379_03919).
D-Xylulose 5-phosphate => D-Glyceraldehyde 3-phosphate. D-Xylulose 5-phosphate + Orthophosphate <=> Acetyl phosphate + D-Glyceraldehyde 3-phosphate + H2O (R01621, EC 4.1.2.9). Catalysed by xylulose-5-phosphate/fructose-6-phosphate phosphoketolase: xfp (MB901379_02535).
D-Fructose 6-phosphate <=> D-Fructose 1,6-bisphosphate. Diphosphate + D-Fructose 6-phosphate <=> Orthophosphate + D-Fructose 1,6-bisphosphate (R00764, EC 2.7.1.90). Catalysed by ATP-dependent phosphofructokinase / diphosphate-dependent phosphofructokinase: pfkA, pfp.
D-Fructose 1,6-bisphosphate => D-Fructose 6-phosphate. D-Fructose 1,6-bisphosphate + H2O <=> D-Fructose 6-phosphate + Orthophosphate (R00762, EC 3.1.3.11). Catalysed by fructose-1,6-bisphosphatase II: glpX (MB901379_03823).
alpha-D-Glucose 6-phosphate <=> beta-D-Fructose 6-phosphate (R02740, EC 5.3.1.9). Catalysed by glucose-6-phosphate isomerase: pgi.
D-Gluconic acid => 6-Phospho-D-gluconate. ATP + D-Gluconic acid <=> ADP + 6-Phospho-D-gluconate (R01737, EC 2.7.1.12). Catalysed by gluconokinase: gntK (MB901379_02801).
alpha-D-Ribose 1-phosphate <=> D-Ribose 5-phosphate (R01057, EC 5.4.2.2). Catalysed by phosphoglucomutase: pgm (MB901379_01413).
2-Deoxy-D-ribose 5-phosphate <=> D-Glyceraldehyde 3-phosphate. 2-Deoxy-D-ribose 5-phosphate <=> D-Glyceraldehyde 3-phosphate + Acetaldehyde (R01066, EC 4.1.2.4). Catalysed by deoxyribose-phosphate aldolase: deoC (MB901379_00686).

The pathway described above: Pentose phosphate pathway - Mycobacterium basiliense
KEGG pathway mbai00030
Class: Metabolism > Carbohydrate metabolism

The pentose phosphate pathway is a process of glucose turnover that produces NADPH as reducing equivalents and pentoses as essential parts of nucleotides. There are two different phases in the pathway. One is irreversible oxidative phase in which glucose-6P is converted to ribulose-5P by oxidative decarboxylation, and NADPH is generated. The other is reversible non-oxidative phase in which phosphorylated sugars are interconverted to generate xylulose-5P, ribulose-5P, and ribose-5P. Phosphoribosyl pyrophosphate (PRPP) formed from ribose-5P is an activated compound used in the biosynthesis of histidine and purine/pyrimidine nucleotides. This pathway map also shows the Entner-Doudoroff pathway where 6-P-gluconate is dehydrated and then cleaved into pyruvate and glyceraldehyde-3P.

Modules complete in this genome
Pentose phosphate pathway (Pentose phosphate cycle) (M00004)
PRPP biosynthesis, ribose-5P => PRPP (M00005)
Pentose phosphate pathway, oxidative phase, glucose-6P => ribulose-5P (M00006)
Pentose phosphate pathway, non-oxidative phase, fructose-6P => ribose-5P (M00007)
